Pathway: Proteasome - Mycobacterium saskatchewanense
KEGG pathway msak03050
Organism: Mycobacterium saskatchewanense (Prokaryotes > Bacteria > Actinomycetota > Mycobacterium)
Genes are placed on KEGG's reference pathway by orthology. The organism may not use every step.
Class: Genetic Information Processing > Folding, sorting and degradation

[Genes]
- mpa (MSAS_10510): proteasome-associated ATPase [K13527]
- prcA (MSAS_10450): proteasome subunit alpha [K03432; EC 3.4.25.1]
- prcB (MSAS_10460): proteasome subunit beta [K03433; EC 3.4.25.1]
